Organism: Hymenobacter jeollabukensis. Proteins placed by automatic annotation (unreviewed entries).

Sub-pathway: isopentenyl diphosphate from 1-deoxy-D-xylulose 5-phosphate
Step 1 of 6: 1-deoxy-D-xylulose-5-phosphate reductoisomerase (EC 1.1.1.267). Genes: dxr (FDY95_13380, A0A5R8WQB1)
  2-C-methyl-D-erythritol 4-phosphate + NADP(+) = 1-deoxy-D-xylulose 5-phosphate + NADPH + H(+) [RHEA:13717]
Step 2 of 6: 2-C-methyl-D-erythritol 4-phosphate cytidylyltransferase (EC 2.7.7.60). Genes: ispD (FDY95_07635, A0A5R8WTU6)
  2-C-methyl-D-erythritol 4-phosphate + CTP + H(+) = 4-CDP-2-C-methyl-D-erythritol + diphosphate [RHEA:13429]
Step 3 of 6: 4-(cytidine 5'-diphospho)-2-C-methyl-D-erythritol kinase (EC 2.7.1.148). Genes: ispE (FDY95_11265, A0A5R8WR35)
  4-CDP-2-C-methyl-D-erythritol + ATP = 4-CDP-2-C-methyl-D-erythritol 2-phosphate + ADP + H(+) [RHEA:18437]
Step 4 of 6: 2-C-methyl-D-erythritol 2,4-cyclodiphosphate synthase (EC 4.6.1.12). Genes: ispF (FDY95_06435, A0A5R8WUI1)
  4-CDP-2-C-methyl-D-erythritol 2-phosphate = 2-C-methyl-D-erythritol 2,4-cyclic diphosphate + CMP [RHEA:23864]
Step 5 of 6: (E)-4-hydroxy-3-methylbut-2-enyl-diphosphate synthase (flavodoxin) (EC 1.17.7.3); (E)-4-hydroxy-3-methylbut-2-enyl-diphosphate synthase (ferredoxin) (EC 1.17.7.1). Genes: ispG (FDY95_14580, A0A5R8WPU7)
  (2E)-4-hydroxy-3-methylbut-2-enyl diphosphate + oxidized [flavodoxin] + H2O + 2 H(+) = 2-C-methyl-D-erythritol 2,4-cyclic diphosphate + reduced [flavodoxin] [RHEA:43604]
  (2E)-4-hydroxy-3-methylbut-2-enyl diphosphate + 2 oxidized [2Fe-2S]-[ferredoxin] + H2O = 2-C-methyl-D-erythritol 2,4-cyclic diphosphate + 2 reduced [2Fe-2S]-[ferredoxin] + H(+) [RHEA:26119]
Step 6 of 6: 4-hydroxy-3-methylbut-2-enyl diphosphate reductase (EC 1.17.7.4). Genes: ispH (FDY95_10835, A0A5R8WRI0)
  dimethylallyl diphosphate + 2 oxidized [2Fe-2S]-[ferredoxin] + H2O = (2E)-4-hydroxy-3-methylbut-2-enyl diphosphate + 2 reduced [2Fe-2S]-[ferredoxin] + 2 H(+) [RHEA:24825]
  isopentenyl diphosphate + 2 oxidized [2Fe-2S]-[ferredoxin] + H2O = (2E)-4-hydroxy-3-methylbut-2-enyl diphosphate + 2 reduced [2Fe-2S]-[ferredoxin] + 2 H(+) [RHEA:24488]

Pathway: isopentenyl diphosphate biosynthesis via DXP pathway (isoprenoid biosynthesis) in Hymenobacter jeollabukensis.
